Valine, leucine and isoleucine degradation - Bremerella volcania
KEGG pathway bvo00280
Organism: Bremerella volcania (Prokaryotes > Bacteria > Planctomycetota > Bremerella)
Projected from a reference pathway through KEGG orthologs, so not all of it need apply to this organism.
Class: Metabolism > Amino acid metabolism

## Reactions
- L-Leucine <=> 4-Methyl-2-oxopentanoate. L-Leucine + 2-Oxoglutarate <=> 4-Methyl-2-oxopentanoate + L-Glutamate (R01090, EC 2.6.1.42). Catalysed by branched-chain amino acid aminotransferase: dat (Pan97_37590), ilvE (Pan97_47610).
- Enzyme N6-(dihydrolipoyl)lysine => Enzyme N6-(lipoyl)lysine. Enzyme N6-(dihydrolipoyl)lysine + NAD+ <=> Enzyme N6-(lipoyl)lysine + NADH + H+ (R07618, EC 1.8.1.4). Catalysed by dihydrolipoyl dehydrogenase: lpdA (Pan97_30430).
- 3-Methylglutaconyl-CoA <=> (S)-3-Hydroxy-3-methylglutaryl-CoA. (S)-3-Hydroxy-3-methylglutaryl-CoA <=> 3-Methylglutaconyl-CoA + H2O (R02085, EC 4.2.1.18). Catalysed by methylglutaconyl-CoA hydratase: paaF (Pan97_14760).
- (S)-2-Methylbutanoyl-CoA => 2-Methylbut-2-enoyl-CoA. (S)-2-Methylbutanoyl-CoA + Acceptor <=> 2-Methylbut-2-enoyl-CoA + Reduced acceptor (R03172, EC 1.3.8.1). Catalysed by butyryl-CoA dehydrogenase: mmgC (Pan97_42300).
- 2-Methylbut-2-enoyl-CoA => (2S,3S)-3-Hydroxy-2-methylbutanoyl-CoA. (2S,3S)-3-Hydroxy-2-methylbutanoyl-CoA <=> 2-Methylbut-2-enoyl-CoA + H2O (R04204, EC 4.2.1.17). Catalysed by 3-hydroxyacyl-CoA dehydrogenase / enoyl-CoA hydratase / 3-hydroxybutyryl-CoA epimerase / enoyl-CoA isomerase: fadB (Pan97_42330).
- (2S,3S)-3-Hydroxy-2-methylbutanoyl-CoA <=> 2-Methylacetoacetyl-CoA. (2S,3S)-3-Hydroxy-2-methylbutanoyl-CoA + NAD+ <=> 2-Methylacetoacetyl-CoA + NADH + H+ (R04203, EC 1.1.1.35). Catalysed by 3-hydroxyacyl-CoA dehydrogenase / enoyl-CoA hydratase / 3-hydroxybutyryl-CoA epimerase / enoyl-CoA isomerase: fadB.
- 2-Methylacetoacetyl-CoA => Propanoyl-CoA + Acetyl-CoA. Propanoyl-CoA + Acetyl-CoA <=> CoA + 2-Methylacetoacetyl-CoA (R00927, EC 2.3.1.16). Catalysed by acetyl-CoA acyltransferase: fadA (Pan97_42320).
- Acetyl-CoA <=> Acetoacetyl-CoA. 2 Acetyl-CoA <=> CoA + Acetoacetyl-CoA (R00238, EC 2.3.1.16). Catalysed by acetyl-CoA acyltransferase: fadA.
- 2-Methylpropanoyl-CoA => 2-Methylprop-2-enoyl-CoA. 2-Methylpropanoyl-CoA + Acceptor <=> 2-Methylprop-2-enoyl-CoA + Reduced acceptor (R02661, EC 1.3.8.1). Catalysed by butyryl-CoA dehydrogenase: mmgC.
- 2-Methylprop-2-enoyl-CoA => (S)-3-Hydroxyisobutyryl-CoA. 2-Methylprop-2-enoyl-CoA + H2O <=> (S)-3-Hydroxyisobutyryl-CoA (R04224, EC 4.2.1.17). Catalysed by 3-hydroxyacyl-CoA dehydrogenase / enoyl-CoA hydratase / 3-hydroxybutyryl-CoA epimerase / enoyl-CoA isomerase: fadB.
- (S)-3-Hydroxyisobutyrate <=> (S)-Methylmalonate semialdehyde. (S)-3-Hydroxyisobutyrate + NAD+ <=> (S)-Methylmalonate semialdehyde + NADH + H+ (R05066, EC 1.1.1.31). Catalysed by 3-hydroxyisobutyrate dehydrogenase: garR (Pan97_47730).
- 3-Methylcrotonyl-CoA <=> 3-Hydroxyisovaleryl-CoA. 3-Hydroxyisovaleryl-CoA <=> 3-Methylcrotonyl-CoA + H2O (R04137, EC 4.2.1.17). Catalysed by 3-hydroxyacyl-CoA dehydrogenase / enoyl-CoA hydratase / 3-hydroxybutyryl-CoA epimerase / enoyl-CoA isomerase: fadB.
- L-Valine <=> 3-Methyl-2-oxobutanoic acid. L-Valine + 2-Oxoglutarate <=> 3-Methyl-2-oxobutanoic acid + L-Glutamate (R01214, EC 2.6.1.42). Catalysed by branched-chain amino acid aminotransferase: dat, ilvE.
- L-Isoleucine <=> (S)-3-Methyl-2-oxopentanoic acid. L-Isoleucine + 2-Oxoglutarate <=> (S)-3-Methyl-2-oxopentanoic acid + L-Glutamate (R02199, EC 2.6.1.42). Catalysed by branched-chain amino acid aminotransferase: dat, ilvE.
